Organism: Mucilaginibacter polytrichastri. Proteins placed by automatic annotation (unreviewed entries).

Member: molybdopterin molybdotransferase (EC 2.10.1.1). Genes: RG47T_0784 (A0A1Q5ZU93)
  adenylyl-molybdopterin + molybdate = Mo-molybdopterin + AMP + H(+) [RHEA:35047]
Member: GTP 3',8-cyclase (EC 4.1.99.22). Genes: RG47T_0786 (A0A1Q5ZU89)
  GTP + AH2 + S-adenosyl-L-methionine = (8S)-3',8-cyclo-7,8-dihydroguanosine 5'-triphosphate + 5'-deoxyadenosine + L-methionine + A + H(+) [RHEA:49576]
Member: cyclic pyranopterin monophosphate synthase (EC 4.6.1.17). Genes: RG47T_2841 (A0A1Q6A039)
  (8S)-3',8-cyclo-7,8-dihydroguanosine 5'-triphosphate = cyclic pyranopterin phosphate + diphosphate [RHEA:49580]
Other members. Genes: RG47T_0788 (A0A1Q5ZUE4)

Pathway: molybdopterin biosynthesis (cofactor biosynthesis) in Mucilaginibacter polytrichastri.
